Methylglyoxal degradation in Caballeronia mineralivorans PML1(12)

Class: Secondary metabolite metabolism. Proteins placed by automatic annotation (unreviewed entries).

Sub-pathway: (R)-lactate from methylglyoxal
Step 1 of 2: lactoylglutathione lyase (EC 4.4.1.5). Genes: EOS_29760 (A0A0J1FRY4)
  (R)-S-lactoylglutathione = methylglyoxal + glutathione [RHEA:19069]
Step 2 of 2: hydroxyacylglutathione hydrolase (EC 3.1.2.6). Genes: gloB (EOS_00760, A0A0J1D615)
  an S-(2-hydroxyacyl)glutathione + H2O = a 2-hydroxy carboxylate + glutathione + H(+) [RHEA:21864]
